Polypeptide chain elongation in Thorsellia anophelis DSM 18579

Class: Protein biosynthesis. Proteins placed by automatic annotation (unreviewed entries).

Other members. Genes: efp (SAMN02583745_02278, A0A1I0E8N2)
